Organism: Triticum aestivum
Source: MapMan bin assignment (PLAZA 5.0)

Genes assigned to this bin (3):
- LOC123129124 (ABC transporter F family member 3)
- LOC123140028 (ABC transporter F family member 3)
- LOC123172799 (ABC transporter F family member 3)

MapMan bin: Protein biosynthesis > translation initiation > Pre-Initiation Complex (PIC) module > eIF2 Met-tRNA binding factor activity > eIF2-alpha kinase regulator (GCN20)
Identifier: 17.4.1.2.7
Parent bin: Protein biosynthesis > translation initiation > Pre-Initiation Complex (PIC) module > eIF2 Met-tRNA binding factor activity
